Organism: Carica papaya
Source: MapMan bin assignment (PLAZA 5.0)

Genes assigned to this bin (2):
- Cpa.g.sc216.17
- Cpa.g.sc216.18

MapMan bin: Coenzyme metabolism > pyridoxalphosphate biosynthesis > pyridoxal 5'-phosphate synthase complex > glutaminase component
Identifier: 7.7.1.2
Parent bin: Coenzyme metabolism > pyridoxalphosphate biosynthesis > pyridoxal 5'-phosphate synthase complex
